Organism: Punica granatum
Source: MapMan bin assignment (PLAZA 5.0)

Fatty acyl omega-hydroxylase (3):
PGR119G0409, PGR031G0353, PGR031G1954

Fatty acyl in-chain hydroxylase (1):
PGR044G1824

Very-long-chain fatty acyl omega-hydroxylase (1):
PGR142G0356

Omega-hydroxy fatty acyl dehydrogenase (2):
PGR102G2855, PGR031G1537

Monoacylglyceryl ester monomer biosynthesis (4):
PGR031G3059, PGR042G1404, PGR044G2303, PGR142G1472

Acyl-reduction pathway (5):
PGR031G3197, PGR044G1152, PGR102G1646, PGR119G2031, PGR142G2006

Alkane-forming pathway (15):
PGR142G1426, PGR042G2120, PGR102G3364, PGR142G3535, PGR142G4162, PGR004G1613, PGR004G0214, PGR083G1625, PGR042G2166, PGR083G2500, PGR044G2515, PGR004G2506, PGR004G0484, PGR142G2734, PGR102G1858

MapMan bin: Cell wall organisation > cutin and suberin > cuticular lipid formation
Identifier: 21.9.1
Parent bin: Cell wall organisation > cutin and suberin
Child terms with annotated genes: Cell wall organisation > cutin and suberin > cuticular lipid formation > fatty acyl omega-hydroxylase (CYP86A) (3); Cell wall organisation > cutin and suberin > cuticular lipid formation > fatty acyl in-chain hydroxylase (1); Cell wall organisation > cutin and suberin > cuticular lipid formation > very-long-chain fatty acyl omega-hydroxylase (CYP86B) (1); Cell wall organisation > cutin and suberin > cuticular lipid formation > omega-hydroxy fatty acyl dehydrogenase (2); Cell wall organisation > cutin and suberin > cuticular lipid formation > monoacylglyceryl ester monomer biosynthesis (4); Cell wall organisation > cutin and suberin > cuticular lipid formation > acyl-reduction pathway (5); Cell wall organisation > cutin and suberin > cuticular lipid formation > alkane-forming pathway (15)
